Organism: Aspergillus novofumigatus IBT 16806. Proteins placed by automatic annotation (unreviewed entries).

Sub-pathway: prephenate from chorismate
Step 1 of 1: chorismate mutase (EC 5.4.99.5). Genes: P174DRAFT_439380 (A0A2I1CJ45)
  chorismate = prephenate [RHEA:13897]

Pathway: prephenate biosynthesis (metabolic intermediate biosynthesis) in Aspergillus novofumigatus IBT 16806.
